Lipopolysaccharide biosynthesis - Papaver somniferum (opium poppy)
KEGG pathway psom00540
Organism: Papaver somniferum (opium poppy) (Eukaryotes > Plants > Eudicots > Poppy family)
The steps and any description are KEGG's general ones. This genome's genes are matched to them by orthology.
Class: Metabolism > Glycan biosynthesis and metabolism

[KDO2-lipid A biosynthesis, Raetz pathway, LpxL-LpxM type (module M00060, partly present)]
Step 1: UDP-N-acetyl-alpha-D-glucosamine => UDP-3-O-(3-hydroxytetradecanoyl)-N-acetylglucosamine. (3R)-3-Hydroxytetradecanoyl-[acyl-carrier protein] + UDP-N-acetyl-alpha-D-glucosamine <=> Acyl-carrier protein + UDP-3-O-(3-hydroxytetradecanoyl)-N-acetylglucosamine (R04567, EC 2.3.1.129). Catalysed by UDP-N-acetylglucosamine acyltransferase: 113353518, 113354070.
Step 2: UDP-3-O-(3-hydroxytetradecanoyl)-N-acetylglucosamine => UDP-3-O-(3-hydroxytetradecanoyl)-D-glucosamine. UDP-3-O-(3-hydroxytetradecanoyl)-N-acetylglucosamine + H2O <=> UDP-3-O-(3-hydroxytetradecanoyl)-D-glucosamine + Acetate (R04587, EC 3.5.1.108). Catalysed by UDP-3-O-[3-hydroxymyristoyl] N-acetylglucosamine deacetylase: 113273806, 113282542.
Step 3: UDP-3-O-(3-hydroxytetradecanoyl)-D-glucosamine => UDP-2,3-bis(3-hydroxytetradecanoyl)glucosamine. UDP-3-O-(3-hydroxytetradecanoyl)-D-glucosamine + (3R)-3-Hydroxytetradecanoyl-[acyl-carrier protein] <=> UDP-2,3-bis(3-hydroxytetradecanoyl)glucosamine + Acyl-carrier protein (R04550, EC 2.3.1.191). Catalysed by UDP-3-O-[3-hydroxymyristoyl] glucosamine N-acyltransferase: 113287855.
Step 4: UDP-2,3-bis(3-hydroxytetradecanoyl)glucosamine => Lipid X. Reaction R04549. No gene is listed for this step.
Step 5: UDP-2,3-bis(3-hydroxytetradecanoyl)glucosamine + Lipid X => Lipid A disaccharide. UDP-2,3-bis(3-hydroxytetradecanoyl)glucosamine + Lipid X <=> UDP + Lipid A disaccharide (R04606, EC 2.4.1.182). Catalysed by lipid-A-disaccharide synthase: 113288061.
Step 6: Lipid A disaccharide => 2,3,2'3'-Tetrakis(3-hydroxytetradecanoyl)-D-glucosaminyl-1,6-beta-D-glucosamine 1,4'-bisphosphate. ATP + Lipid A disaccharide <=> ADP + 2,3,2'3'-Tetrakis(3-hydroxytetradecanoyl)-D-glucosaminyl-1,6-beta-D-glucosamine 1,4'-bisphosphate (R04657, EC 2.7.1.130). Catalysed by tetraacyldisaccharide 4'-kinase: 113287965, 113305233.
Step 7: 2,3,2'3'-Tetrakis(3-hydroxytetradecanoyl)-D-glucosaminyl-1,6-beta-D-glucosamine 1,4'-bisphosphate => 3-Deoxy-D-manno-octulosonyl-lipid IV(A). 2,3,2'3'-Tetrakis(3-hydroxytetradecanoyl)-D-glucosaminyl-1,6-beta-D-glucosamine 1,4'-bisphosphate + CMP-3-deoxy-D-manno-octulosonate <=> 3-Deoxy-D-manno-octulosonyl-lipid IV(A) + CMP (R04658, EC 2.4.99.12). Catalysed by 3-deoxy-D-manno-octulosonic-acid transferase: 113293083, 113309066.
Step 8: 3-Deoxy-D-manno-octulosonyl-lipid IV(A) => KDO2-lipid IVA. 3-Deoxy-D-manno-octulosonyl-lipid IV(A) + CMP-3-deoxy-D-manno-octulosonate <=> KDO2-lipid IVA + CMP (R05074, EC 2.4.99.13). Catalysed by 3-deoxy-D-manno-octulosonic-acid transferase: 113293083, 113309066.
Step 9: KDO2-lipid IVA => Lauroyl-KDO2-lipid IV(A). Reaction R05146. No gene is listed for this step.
Step 10: Lauroyl-KDO2-lipid IV(A) => KDO2-lipid A. Reaction R05075. No gene is listed for this step.

[Further reactions]
  3-Deoxy-D-manno-octulosonyl-lipid IV(A) + CMP-3-deoxy-D-manno-octulosonate <=> Di[3-deoxy-D-manno-octulosonyl]-lipid IV(A) + CMP (R06285, EC 2.4.99.13). Catalysed by 3-deoxy-D-manno-octulosonic-acid transferase: 113293083, 113309066.
